External stimuli response > light > red/far red light > phytochrome photoreceptor (PHY)
Triticum dicoccoides, MapMan bin assignment (PLAZA 5.0)

Identifier: 26.1.1.1
Parent bin: External stimuli response > light > red/far red light

Genes assigned to this bin (6):
- TRIDC5AG057090
- LOC119294858 (phytochrome A type 3-like)
- LOC119286860 (phytochrome A type 3)
- LOC119285499 (phytochrome B)
- TRIDC5BG061100
- TRIDC4BG031850
